Organism: Psychrobacter fozii. Proteins placed by automatic annotation (unreviewed entries).

Member: glucosamine-1-phosphate N-acetyltransferase (EC 2.3.1.157); UDP-N-acetylglucosamine diphosphorylase (EC 2.7.7.23). Genes: glmU (DFP82_107183, A0A2V4V7V7)
  alpha-D-glucosamine 1-phosphate + acetyl-CoA = N-acetyl-alpha-D-glucosamine 1-phosphate + CoA + H(+) [RHEA:13725]
  N-acetyl-alpha-D-glucosamine 1-phosphate + UTP + H(+) = UDP-N-acetyl-alpha-D-glucosamine + diphosphate [RHEA:13509]
Member: UDP-3-O-(3-hydroxymyristoyl)glucosamine N-acyltransferase (EC 2.3.1.191). Genes: lpxD (DFP82_102150, A0A2V4VD51)
  a UDP-3-O-[(3R)-3-hydroxyacyl]-alpha-D-glucosamine + a (3R)-hydroxyacyl-[ACP] = a UDP-2-N,3-O-bis[(3R)-3-hydroxyacyl]-alpha-D-glucosamine + holo-[ACP] + H(+) [RHEA:53836]
Member: lipid-A-disaccharide synthase (EC 2.4.1.182). Genes: lpxB (DFP82_10847, A0A2V4UWV9)
  a lipid X + a UDP-2-N,3-O-bis[(3R)-3-hydroxyacyl]-alpha-D-glucosamine = a lipid A disaccharide + UDP + H(+) [RHEA:67828]

Pathway: LPS lipid A biosynthesis (bacterial outer membrane biogenesis) in Psychrobacter fozii.
